Organism: Kyrpidia tusciae DSM 2912, genome GCF_000092905.1 (Bacilli); 14 of 15 orthologous groups of one pathway present.

- AccA, Acetyl-CoA carboxylase alpha subunit (COG0825; EC 6.4.1.2): BTUS_RS12205 (WP_013076379.1, 318 aa)
  hydrogencarbonate + acetyl-CoA + ATP = malonyl-CoA + ADP + phosphate + H(+)
- AccB, Biotin carboxyl carrier protein (COG0511): BTUS_RS01850 (WP_013074428.1, 86 aa), BTUS_RS03685 (WP_013074782.1, 180 aa)
- AccD, Acetyl-CoA carboxylase beta subunit (COG0777; EC 6.4.1.2): BTUS_RS12210 (WP_013076380.1, 296 aa)
  hydrogencarbonate + acetyl-CoA + ATP = malonyl-CoA + ADP + phosphate + H(+)
- FabD, Malonyl CoA-acyl carrier protein transacylase (COG0331; EC 2.3.1.39): BTUS_RS07180 (WP_041303893.1, 316 aa)
  holo-[ACP] + malonyl-CoA = malonyl-[ACP] + CoA
- FabH, 3-oxoacyl-[acyl-carrier-protein] synthase III (COG0332; EC 2.3.1.41;EC 2.3.1.180): BTUS_RS00225 (WP_013074112.1, 324 aa)
  a fatty acyl-[ACP] + malonyl-[ACP] + H(+) = a 3-oxoacyl-[ACP] + holo-[ACP] + CO2; malonyl-[ACP] + acetyl-CoA + H(+) = 3-oxobutanoyl-[ACP] + CO2 + CoA
- FabG, 3-oxoacyl-[acyl-carrier-protein] reductase (COG1028; EC 1.1.1.100): BTUS_RS02380 (WP_013074532.1, 245 aa), BTUS_RS02710 (WP_013074596.1, 250 aa), BTUS_RS03825 (WP_013074808.1, 259 aa), BTUS_RS05280 (WP_013075079.1, 271 aa), BTUS_RS06270 (WP_013075277.1, 246 aa), BTUS_RS06320 (WP_013075287.1, 250 aa), BTUS_RS06355 (WP_013075293.1, 250 aa), BTUS_RS06430 (WP_013075306.1, 249 aa), BTUS_RS06760 (WP_013075367.1, 266 aa), BTUS_RS07185 (WP_013075445.1, 250 aa), BTUS_RS07890 (WP_013075584.1, 244 aa), BTUS_RS07910 (WP_013075588.1, 257 aa), BTUS_RS09345 (WP_013075856.1, 253 aa), BTUS_RS09945 (WP_013075955.1, 254 aa), BTUS_RS11735 (WP_013076287.1, 261 aa), BTUS_RS12850 (WP_013076502.1, 259 aa), BTUS_RS13060 (WP_013076544.1, 254 aa), BTUS_RS13540 (WP_013076636.1, 254 aa), BTUS_RS14510 (WP_013076817.1, 267 aa), BTUS_RS15225 (WP_245543336.1, 265 aa), BTUS_RS15475 (WP_013077002.1, 253 aa)
  a (3R)-hydroxyacyl-[ACP] + NADP(+) = a 3-oxoacyl-[ACP] + NADPH + H(+)
- FabA, 3-hydroxymyristoyl/3-hydroxydecanoyl-[acyl carrier protein] dehydratase (COG0764; EC 4.2.1.59): BTUS_RS15945 (WP_013077094.1, 145 aa)
  a (3R)-hydroxyacyl-[ACP] = a (2E)-enoyl-[ACP] + H2O
- FabI, Enoyl-[acyl-carrier-protein] reductase (COG0623; EC 1.3.1.9): BTUS_RS05260 (WP_013075076.1, 257 aa)
  a 2,3-saturated acyl-[ACP] + NAD(+) = a (2E)-enoyl-[ACP] + NADH + H(+)
- FabB, 3-oxoacyl-[acyl-carrier-protein] synthase (COG0304; EC 2.3.1.41): BTUS_RS05295 (WP_013075082.1, 428 aa), BTUS_RS07195 (WP_013075447.1, 414 aa)
  a fatty acyl-[ACP] + malonyl-[ACP] + H(+) = a 3-oxoacyl-[ACP] + holo-[ACP] + CO2
- PaaJ, Acetyl-CoA acetyltransferase (COG0183; EC 2.3.1.9): BTUS_RS02645 (WP_013074586.1, 395 aa), BTUS_RS05310 (WP_013075085.1, 392 aa), BTUS_RS06185 (WP_013075260.1, 400 aa), BTUS_RS06280 (WP_013075279.1, 380 aa), BTUS_RS10025 (WP_013075969.1, 398 aa), BTUS_RS16115 (WP_013077129.1, 394 aa), BTUS_RS16300 (WP_013077164.1, 396 aa)
  2 acetyl-CoA = acetoacetyl-CoA + CoA
- FadB, 3-hydroxyacyl-CoA dehydrogenase (COG1250; EC 1.1.1.35): BTUS_RS05305 (WP_013075084.1, 800 aa), BTUS_RS06190 (WP_174260408.1, 292 aa), BTUS_RS12845 (WP_013076501.1, 288 aa), BTUS_RS16295 (WP_013077163.1, 285 aa)
  a (3S)-3-hydroxyacyl-CoA + NAD(+) = a 3-oxoacyl-CoA + NADH + H(+)
- CaiD, Enoyl-CoA hydratase/carnithine racemase (COG1024; EC 4.2.1.17;EC 4.2.1.149): BTUS_RS01510 (WP_013074365.1, 265 aa), BTUS_RS02770 (WP_013074607.1, 262 aa), BTUS_RS02935 (WP_013074639.1, 261 aa), BTUS_RS05305 (WP_013075084.1, 800 aa), BTUS_RS06165 (WP_013075256.1, 262 aa), BTUS_RS06300 (WP_013075283.1, 261 aa), BTUS_RS06420 (WP_013075304.1, 265 aa), BTUS_RS08615 (WP_013075725.1, 261 aa), BTUS_RS10735 (WP_013076094.1, 262 aa), BTUS_RS11740 (WP_013076288.1, 258 aa), BTUS_RS11745 (WP_041304227.1, 267 aa), BTUS_RS11825 (WP_013076303.1, 254 aa), BTUS_RS14055 (WP_013076734.1, 258 aa), BTUS_RS15180 (WP_013076946.1, 282 aa), BTUS_RS15245 (WP_013076960.1, 194 aa)
  (1) a 4-saturated-(3S)-3-hydroxyacyl-CoA = a (3E)-enoyl-CoA + H2O. (2) a (3S)-3-hydroxyacyl-CoA = a (2E)-enoyl-CoA + H2O; (R)-carnitinyl-CoA = crotonobetainyl-CoA + H2O
- CaiA, Acyl-CoA dehydrogenase (COG1960; EC 1.3.99.-): BTUS_RS01775 (WP_013074415.1, 401 aa), BTUS_RS03960 (WP_013074836.1, 379 aa), BTUS_RS05315 (WP_013075086.1, 594 aa), BTUS_RS05680 (WP_013075158.1, 539 aa), BTUS_RS05825 (WP_013075187.1, 394 aa), BTUS_RS05855 (WP_013075194.1, 395 aa), BTUS_RS06195 (WP_013075262.1, 383 aa), BTUS_RS06310 (WP_013075285.1, 388 aa), BTUS_RS06360 (WP_013075294.1, 390 aa), BTUS_RS06410 (WP_013075302.1, 383 aa), BTUS_RS08575 (WP_013075716.1, 381 aa), BTUS_RS08580 (WP_041303993.1, 385 aa), BTUS_RS11770 (WP_013076294.1, 394 aa), BTUS_RS12305 (WP_013076398.1, 381 aa), BTUS_RS16280 (WP_013077161.1, 380 aa), BTUS_RS16285 (WP_013077162.1, 382 aa), BTUS_RS16790 (WP_013075303.1, 347 aa), BTUS_RS17415 (WP_083780064.1, 128 aa)
- AcpP, Acyl carrier protein (COG0236): BTUS_RS07190 (WP_013075446.1, 78 aa)
Not found in this genome: AccC (COG0439)

Pathway or system: Fatty acids biosynthesis.
